IMP biosynthesis via de novo pathway in Stieleria varia

Class: Purine metabolism. Proteins placed by automatic annotation (unreviewed entries).

Sub-pathway: 5-amino-1-(5-phospho-D-ribosyl)imidazole from N(2)-formyl-N(1)-(5-phospho-D-ribosyl)glycinamide
Step 1 of 2: phosphoribosylformylglycinamidine synthase (EC 6.3.5.3). Genes: purL (Pla52n_26360, A0A5C6B2G4)
  N(2)-formyl-N(1)-(5-phospho-beta-D-ribosyl)glycinamide + L-glutamine + ATP + H2O = 2-formamido-N(1)-(5-O-phospho-beta-D-ribosyl)acetamidine + L-glutamate + ADP + phosphate + H(+) [RHEA:17129]
Step 2 of 2: phosphoribosylformylglycinamidine cyclo-ligase (EC 6.3.3.1). Genes: purM (Pla52n_17690, A0A5C6B2B2)
  2-formamido-N(1)-(5-O-phospho-beta-D-ribosyl)acetamidine + ATP = 5-amino-1-(5-phospho-beta-D-ribosyl)imidazole + ADP + phosphate + H(+) [RHEA:23032]

Sub-pathway: 5-amino-1-(5-phospho-D-ribosyl)imidazole-4-carboxylate from 5-amino-1-(5-phospho-D-ribosyl)imidazole (N5-CAIR route)
Step 1 of 2: 5-(carboxyamino)imidazole ribonucleotide synthase (EC 6.3.4.18). Genes: purK (Pla52n_54070, A0A5C6A582)
  5-amino-1-(5-phospho-beta-D-ribosyl)imidazole + hydrogencarbonate + ATP = 5-carboxyamino-1-(5-phospho-D-ribosyl)imidazole + ADP + phosphate + 2 H(+) [RHEA:19317]
Step 2 of 2: 5-(carboxyamino)imidazole ribonucleotide mutase (EC 5.4.99.18). Genes: purE (Pla52n_54060, A0A5C6A5C4)
  5-carboxyamino-1-(5-phospho-D-ribosyl)imidazole + H(+) = 5-amino-1-(5-phospho-D-ribosyl)imidazole-4-carboxylate [RHEA:13193]

Sub-pathway: 5-amino-1-(5-phospho-D-ribosyl)imidazole-4-carboxamide from 5-amino-1-(5-phospho-D-ribosyl)imidazole-4-carboxylate
Step 1 of 2: phosphoribosylaminoimidazolesuccinocarboxamide synthase (EC 6.3.2.6). Genes: purC (Pla52n_11210, A0A5C6B9A0)
  5-amino-1-(5-phospho-D-ribosyl)imidazole-4-carboxylate + L-aspartate + ATP = (2S)-2-[5-amino-1-(5-phospho-beta-D-ribosyl)imidazole-4-carboxamido]succinate + ADP + phosphate + 2 H(+) [RHEA:22628]
Step 2 of 2: adenylosuccinate lyase (EC 4.3.2.2). Genes: purB (Pla52n_41320, A0A5C6AL69)
  (2S)-2-[5-amino-1-(5-phospho-beta-D-ribosyl)imidazole-4-carboxamido]succinate = 5-amino-1-(5-phospho-beta-D-ribosyl)imidazole-4-carboxamide + fumarate [RHEA:23920]
  N(6)-(1,2-dicarboxyethyl)-AMP = fumarate + AMP [RHEA:16853]

Sub-pathway: IMP from 5-formamido-1-(5-phospho-D-ribosyl)imidazole-4-carboxamide
Step 1 of 1: IMP cyclohydrolase (EC 3.5.4.10); phosphoribosylaminoimidazolecarboxamide formyltransferase (EC 2.1.2.3). Genes: purH (Pla52n_65730, A0A5C5ZVK3)
  IMP + H2O = 5-formamido-1-(5-phospho-D-ribosyl)imidazole-4-carboxamide [RHEA:18445]
  (6R)-10-formyltetrahydrofolate + 5-amino-1-(5-phospho-beta-D-ribosyl)imidazole-4-carboxamide = 5-formamido-1-(5-phospho-D-ribosyl)imidazole-4-carboxamide + (6S)-5,6,7,8-tetrahydrofolate [RHEA:22192]

Sub-pathway: N(1)-(5-phospho-D-ribosyl)glycinamide from 5-phospho-alpha-D-ribose 1-diphosphate
Step 1 of 2: amidophosphoribosyltransferase (EC 2.4.2.14). Genes: purF (Pla52n_31630, A0A5C6B1K2)
  5-phospho-beta-D-ribosylamine + L-glutamate + diphosphate = 5-phospho-alpha-D-ribose 1-diphosphate + L-glutamine + H2O [RHEA:14905]
Step 2 of 2: phosphoribosylamine--glycine ligase (EC 6.3.4.13). Genes: purD (Pla52n_08940, A0A5C6B9J4)
  5-phospho-beta-D-ribosylamine + glycine + ATP = N(1)-(5-phospho-beta-D-ribosyl)glycinamide + ADP + phosphate + H(+) [RHEA:17453]
